Valine, leucine and isoleucine degradation - Rickettsia endosymbiont of Cimex lectularius
KEGG pathway rex00280
Organism: Rickettsia endosymbiont of Cimex lectularius (Prokaryotes > Bacteria > Alphaproteobacteria > Rickettsia)
The steps and any description are KEGG's general ones. This genome's genes are matched to them by orthology.
Class: Metabolism > Amino acid metabolism

Reactions
- L-Leucine <=> 4-Methyl-2-oxopentanoate. L-Leucine + 2-Oxoglutarate <=> 4-Methyl-2-oxopentanoate + L-Glutamate (R01090, EC 2.6.1.42). Catalysed by branched-chain amino acid aminotransferase: LF884_00205.
- Enzyme N6-(dihydrolipoyl)lysine => Enzyme N6-(lipoyl)lysine. Enzyme N6-(dihydrolipoyl)lysine + NAD+ <=> Enzyme N6-(lipoyl)lysine + NADH + H+ (R07618, EC 1.8.1.4). Catalysed by dihydrolipoyl dehydrogenase: lpdA (LF884_01665), lpdA (LF884_04740).
- Propanoyl-CoA => (S)-Methylmalonyl-CoA. ATP + Propanoyl-CoA + HCO3- <=> ADP + Orthophosphate + (S)-Methylmalonyl-CoA (R01859, EC 6.4.1.3). Catalysed by propionyl-CoA carboxylase alpha subunit: LF884_01620; propionyl-CoA carboxylase beta subunit: LF884_01625.
- 2-Methylbut-2-enoyl-CoA => (2S,3S)-3-Hydroxy-2-methylbutanoyl-CoA. (2S,3S)-3-Hydroxy-2-methylbutanoyl-CoA <=> 2-Methylbut-2-enoyl-CoA + H2O (R04204, EC 4.2.1.17). Catalysed by 3-hydroxyacyl-CoA dehydrogenase / enoyl-CoA hydratase / 3-hydroxybutyryl-CoA epimerase: LF884_03985.
- (2S,3S)-3-Hydroxy-2-methylbutanoyl-CoA <=> 2-Methylacetoacetyl-CoA. (2S,3S)-3-Hydroxy-2-methylbutanoyl-CoA + NAD+ <=> 2-Methylacetoacetyl-CoA + NADH + H+ (R04203, EC 1.1.1.35). Catalysed by 3-hydroxyacyl-CoA dehydrogenase / enoyl-CoA hydratase / 3-hydroxybutyryl-CoA epimerase: LF884_03985.
- Acetyl-CoA <=> Acetoacetyl-CoA. 2 Acetyl-CoA <=> CoA + Acetoacetyl-CoA (R00238, EC 2.3.1.9). Catalysed by acetyl-CoA C-acetyltransferase: LF884_01545.
- 2-Methylprop-2-enoyl-CoA => (S)-3-Hydroxyisobutyryl-CoA. 2-Methylprop-2-enoyl-CoA + H2O <=> (S)-3-Hydroxyisobutyryl-CoA (R04224, EC 4.2.1.17). Catalysed by 3-hydroxyacyl-CoA dehydrogenase / enoyl-CoA hydratase / 3-hydroxybutyryl-CoA epimerase: LF884_03985.
- 3-Methylcrotonyl-CoA <=> 3-Hydroxyisovaleryl-CoA. 3-Hydroxyisovaleryl-CoA <=> 3-Methylcrotonyl-CoA + H2O (R04137, EC 4.2.1.17). Catalysed by 3-hydroxyacyl-CoA dehydrogenase / enoyl-CoA hydratase / 3-hydroxybutyryl-CoA epimerase: LF884_03985.
- L-Valine <=> 3-Methyl-2-oxobutanoic acid. L-Valine + 2-Oxoglutarate <=> 3-Methyl-2-oxobutanoic acid + L-Glutamate (R01214, EC 2.6.1.42). Catalysed by branched-chain amino acid aminotransferase: LF884_00205.
- L-Isoleucine <=> (S)-3-Methyl-2-oxopentanoic acid. L-Isoleucine + 2-Oxoglutarate <=> (S)-3-Methyl-2-oxopentanoic acid + L-Glutamate (R02199, EC 2.6.1.42). Catalysed by branched-chain amino acid aminotransferase: LF884_00205.
